Pyruvate metabolism in Dorea longicatena ERR1022428
Subsystem of AGORA2 Dorea longicatena ERR1022428, a genome-scale metabolic model of Dorea longicatena ERR1022428, version 2.01. It holds 17 reactions and 22 genes.

reaction | equation | compartment | EC | gene rule | PMID
aldehyde dehydrogenase (aminoacetaldehyde, nad[c]) | Aminoacetaldehyde + H2O + NAD+ <=> Glycine + 2 H+ + NADH | cytosol | 1.2.1.3 | ERR1022428.contigs.RAST.CDS.842 | -
acetaldehyde dehydrogenase (acetylating) | Acetaldehyde + CoA + NAD+ <=> Acetyl-CoA + H+ + NADH | cytosol | 1.2.1.10 | ERR1022428.contigs.RAST.CDS.921 | -
Acetyl-CoA:carbon-dioxide ligase (ADP-forming) | Acetyl-CoA + Carboxybiotin-carboxyl-carrier protein => Holocarboxylase (biotin covalent bound to Lys residue of apoC) + Malonyl-CoA | cytosol | 6.4.1.2 | ERR1022428.contigs.RAST.CDS.583 and (ERR1022428.contigs.RAST.CDS.583 or ERR1022428.contigs.RAST.CDS.758) | -
Pyruvate-flavodoxin oxidoreductase (EC 1.2.7.-) | Acetyl-CoA + CO2 + Reduced ferredoxin <=> CoA + Oxidized ferredoxin + H+ + Pyruvate | cytosol | 1.2.7.1 | ERR1022428.contigs.RAST.CDS.2028 | -
pyruvate formate lyase | CoA + Pyruvate => Acetyl-CoA + Formate | cytosol | 2.3.1.54 | (ERR1022428.contigs.RAST.CDS.368 or ERR1022428.contigs.RAST.CDS.1428) or (ERR1022428.contigs.RAST.CDS.1429 or ERR1022428.contigs.RAST.CDS.367) | -
phosphotransacetylase | Acetyl-CoA + phosphate <=> Acetyl phosphate + CoA | cytosol | 2.3.1.8 | ERR1022428.contigs.RAST.CDS.2317 | -
acetate kinase | Acetate + ATP <=> Acetyl phosphate + ADP | cytosol | 2.7.2.1 | ERR1022428.contigs.RAST.CDS.2318 | -
acylphosphatase (2) | Acetyl phosphate + H2O => Acetate + H+ + phosphate | cytosol | 3.6.1.7 | ERR1022428.contigs.RAST.CDS.386 | -
alcohol dehydrogenase (glycerol) | D-Glyceraldehyde + H+ + NADH <=> Glycerol + NAD+ | cytosol | 1.1.1.1 | ERR1022428.contigs.RAST.CDS.843 or ERR1022428.contigs.RAST.CDS.921 or ERR1022428.contigs.RAST.CDS.347 | -
alcohol dehydrogenase (butanol) | butanol + NAD+ <=> Butanal + H+ + NADH | cytosol | 1.1.1.- | unknown gene and ERR1022428.contigs.RAST.CDS.16 | -
L-Lactate dehydrogenase, irreversible | 2 Ferricytochrome c + L-lactate => 2 Ferrocytochrome C + 2 H+ + Pyruvate | cytosol | - | ERR1022428.contigs.RAST.CDS.117 or ERR1022428.contigs.RAST.CDS.2581 | -
L-Lactate dehydrogenase (ubiquinone) | L-lactate + Ubiquinone-8 => Pyruvate + Ubiquinol-8 | cytosol | 1.1.2.3 | ERR1022428.contigs.RAST.CDS.2581 or ERR1022428.contigs.RAST.CDS.117 | -
L-Lactate dehydrogenase (menaquinone) | L-lactate + Menaquinone 8 => Menaquinol 8 + Pyruvate | cytosol | 1.1.2.3 | ERR1022428.contigs.RAST.CDS.117 or ERR1022428.contigs.RAST.CDS.2581 | -
Malic Enzyme (NADP) | L-malate + NADP+ => CO2 + NADPH + Pyruvate | cytosol | 1.1.1.40 | ERR1022428.contigs.RAST.CDS.261 | -
Methylglyoxal Synthase | Dihydroxyacetone phosphate => methylglyoxal + phosphate | cytosol | 4.2.3.3 | ERR1022428.contigs.RAST.CDS.577 or ERR1022428.contigs.RAST.CDS.1588 | -
Lactoylglutathione Lyase | Reduced glutathione + methylglyoxal => (R)-S-lactoylglutathionate(1-) | cytosol | 4.4.1.5 | ERR1022428.contigs.RAST.CDS.1465 | -
Hydroxyacylglutathione Hydrolase | H2O + (R)-S-lactoylglutathionate(1-) => Reduced glutathione + H+ + D-lactate | cytosol | 3.1.2.6 | ERR1022428.contigs.RAST.CDS.511 | -

Genes: ERR1022428.contigs.RAST.CDS.842, ERR1022428.contigs.RAST.CDS.921, ERR1022428.contigs.RAST.CDS.583, ERR1022428.contigs.RAST.CDS.758, ERR1022428.contigs.RAST.CDS.2318, ERR1022428.contigs.RAST.CDS.386, ERR1022428.contigs.RAST.CDS.843, ERR1022428.contigs.RAST.CDS.347, ERR1022428.contigs.RAST.CDS.16, ERR1022428.contigs.RAST.CDS.511, ERR1022428.contigs.RAST.CDS.1465, ERR1022428.contigs.RAST.CDS.117, ERR1022428.contigs.RAST.CDS.2581, ERR1022428.contigs.RAST.CDS.261, ERR1022428.contigs.RAST.CDS.577, ERR1022428.contigs.RAST.CDS.1588, ERR1022428.contigs.RAST.CDS.368, ERR1022428.contigs.RAST.CDS.1428, ERR1022428.contigs.RAST.CDS.1429, ERR1022428.contigs.RAST.CDS.367, ERR1022428.contigs.RAST.CDS.2028, ERR1022428.contigs.RAST.CDS.2317